# Protein biosynthesis > translation initiation > Pre-Initiation Complex (PIC) module > eIF2 Met-tRNA binding factor activity

Organism: Gossypium hirsutum
Source: MapMan bin assignment (PLAZA 5.0)

Protein biosynthesis > translation initiation > Pre-Initiation Complex (PIC) module > eIF2 Met-tRNA binding factor activity > eIF2 Met-tRNA binding factor complex (12):
- Gohir.A01G033000
- Gohir.A09G062700
- Gohir.A09G062800
- Gohir.A09G193400
- Gohir.A11G308200
- Gohir.A12G224100
- Gohir.D01G023487
- Gohir.D09G061700
- Gohir.D09G061800
- Gohir.D09G187600
- Gohir.D11G323600
- Gohir.D12G226800

Protein biosynthesis > translation initiation > Pre-Initiation Complex (PIC) module > eIF2 Met-tRNA binding factor activity > eIF2-GTP hydrolysis activating factor (eIF5) (8):
- Gohir.A01G187400
- Gohir.A05G231500
- Gohir.D01G182300
- Gohir.A06G040300
- Gohir.D06G041300
- Gohir.D05G233900
- Gohir.D07G079950
- Gohir.A07G075450

Protein biosynthesis > translation initiation > Pre-Initiation Complex (PIC) module > eIF2 Met-tRNA binding factor activity > eIF2-GDP recycling complex (eIF2B) (16):
Gohir.A05G264150, Gohir.A05G281000, Gohir.A06G194600, Gohir.A08G009200, Gohir.A08G036700, Gohir.A09G044900, Gohir.A09G109300, Gohir.A13G101100, Gohir.D05G143600, Gohir.D05G283000, Gohir.D06G202300, Gohir.D08G019200, Gohir.D08G047300, Gohir.D09G046600, Gohir.D09G105900, Gohir.D13G104600

Protein biosynthesis > translation initiation > Pre-Initiation Complex (PIC) module > eIF2 Met-tRNA binding factor activity > eIF2-regulatory factor (eIF5C) (4):
- Gohir.A05G392700
- Gohir.A08G226000
- Gohir.D04G024400
- Gohir.D08G246400

Protein biosynthesis > translation initiation > Pre-Initiation Complex (PIC) module > eIF2 Met-tRNA binding factor activity > eIF2-alpha kinase (GCN2) (2):
Gohir.D10G129301, Gohir.A10G137350

Protein biosynthesis > translation initiation > Pre-Initiation Complex (PIC) module > eIF2 Met-tRNA binding factor activity > eIF2-alpha kinase co-activator (ILITHYIA/GCN1) (2):
- Gohir.A11G243500
- Gohir.D11G253200

Protein biosynthesis > translation initiation > Pre-Initiation Complex (PIC) module > eIF2 Met-tRNA binding factor activity > eIF2-alpha kinase regulator (GCN20) (1):
- Gohir.D08G124500

Identifier: 17.4.1.2
Parent bin: Protein biosynthesis > translation initiation > Pre-Initiation Complex (PIC) module
Child terms with annotated genes: Protein biosynthesis > translation initiation > Pre-Initiation Complex (PIC) module > eIF2 Met-tRNA binding factor activity > eIF2 Met-tRNA binding factor complex (12); Protein biosynthesis > translation initiation > Pre-Initiation Complex (PIC) module > eIF2 Met-tRNA binding factor activity > eIF2-GTP hydrolysis activating factor (eIF5) (8); Protein biosynthesis > translation initiation > Pre-Initiation Complex (PIC) module > eIF2 Met-tRNA binding factor activity > eIF2-GDP recycling complex (eIF2B) (16); Protein biosynthesis > translation initiation > Pre-Initiation Complex (PIC) module > eIF2 Met-tRNA binding factor activity > eIF2-regulatory factor (eIF5C) (4); Protein biosynthesis > translation initiation > Pre-Initiation Complex (PIC) module > eIF2 Met-tRNA binding factor activity > eIF2-alpha kinase (GCN2) (2); Protein biosynthesis > translation initiation > Pre-Initiation Complex (PIC) module > eIF2 Met-tRNA binding factor activity > eIF2-alpha kinase co-activator (ILITHYIA/GCN1) (2); Protein biosynthesis > translation initiation > Pre-Initiation Complex (PIC) module > eIF2 Met-tRNA binding factor activity > eIF2-alpha kinase regulator (GCN20) (1)
